# Lysine biosynthesis - Tepiditoga spiralis
KEGG pathway ocy00300
Organism: Tepiditoga spiralis (Prokaryotes > Bacteria > Thermotogota > Tepiditoga)
Genes are placed on KEGG's reference pathway by orthology. The organism may not use every step.
Class: Metabolism > Amino acid metabolism

[Lysine biosynthesis, acetyl-DAP pathway, aspartate => lysine (module M00525, partly present)]
Step 1: L-Aspartate => 4-Phospho-L-aspartate. ATP + L-Aspartate <=> ADP + 4-Phospho-L-aspartate (R00480, EC 2.7.2.4). Catalysed by aspartate kinase: OSSY52_04200, OSSY52_09980.
Step 2: 4-Phospho-L-aspartate => L-Aspartate 4-semialdehyde. L-Aspartate 4-semialdehyde + Orthophosphate + NADP+ <=> 4-Phospho-L-aspartate + NADPH + H+ (R02291, EC 1.2.1.11). Catalysed by aspartate-semialdehyde dehydrogenase: OSSY52_10030.
Step 3: L-Aspartate 4-semialdehyde => (2S,4S)-4-Hydroxy-2,3,4,5-tetrahydrodipicolinate. L-Aspartate 4-semialdehyde + Pyruvate <=> (2S,4S)-4-Hydroxy-2,3,4,5-tetrahydrodipicolinate + H2O (R10147, EC 4.3.3.7). Catalysed by 4-hydroxy-tetrahydrodipicolinate synthase: dapA (OSSY52_10010).
Step 4: (2S,4S)-4-Hydroxy-2,3,4,5-tetrahydrodipicolinate => 2,3,4,5-Tetrahydrodipicolinate. 2,3,4,5-Tetrahydrodipicolinate + NAD+ + H2O <=> (2S,4S)-4-Hydroxy-2,3,4,5-tetrahydrodipicolinate + NADH + H+ (R04198, EC 1.17.1.8). Catalysed by 4-hydroxy-tetrahydrodipicolinate reductase: dapB (OSSY52_10000). Alternatively: 2,3,4,5-Tetrahydrodipicolinate + NADP+ + H2O <=> (2S,4S)-4-Hydroxy-2,3,4,5-tetrahydrodipicolinate + NADPH + H+ (R04199, EC 1.17.1.8). Catalysed by 4-hydroxy-tetrahydrodipicolinate reductase: dapB.
Step 5: 2,3,4,5-Tetrahydrodipicolinate => N-Acetyl-L-2-amino-6-oxopimelate. 2,3,4,5-Tetrahydrodipicolinate + Acetyl-CoA + H2O <=> N-Acetyl-L-2-amino-6-oxopimelate + CoA (R04364, EC 2.3.1.89). Catalysed by tetrahydrodipicolinate N-acetyltransferase: dapH (OSSY52_09990).
Step 6: N-Acetyl-L-2-amino-6-oxopimelate => N6-Acetyl-LL-2,6-diaminoheptanedioate. Reaction R04467. No gene is listed for this step.
Step 7: N6-Acetyl-LL-2,6-diaminoheptanedioate <=> LL-2,6-Diaminoheptanedioate. N6-Acetyl-LL-2,6-diaminoheptanedioate + H2O <=> Acetate + LL-2,6-Diaminoheptanedioate (R02733, EC 3.5.1.47). Catalysed by N-acetyldiaminopimelate deacetylase: OSSY52_09960.
Step 8: LL-2,6-Diaminoheptanedioate <=> meso-2,6-Diaminoheptanedioate. Reaction R02735. No gene is listed for this step.
Step 9: meso-2,6-Diaminoheptanedioate => L-Lysine. meso-2,6-Diaminoheptanedioate <=> L-Lysine + CO2 (R00451, EC 4.1.1.20). Catalysed by diaminopimelate decarboxylase: OSSY52_10020, lisA (OSSY52_11940).

[Lysine biosynthesis, succinyl-DAP pathway, aspartate => lysine (module M00016, partly present)]
Step 1: L-Aspartate => 4-Phospho-L-aspartate. Reaction R00480 (OSSY52_04200, OSSY52_09980), as in step 1 of module M00525.
Step 2: 4-Phospho-L-aspartate => L-Aspartate 4-semialdehyde. Reaction R02291 (OSSY52_10030), as in step 2 of module M00525.
Step 3: L-Aspartate 4-semialdehyde => (2S,4S)-4-Hydroxy-2,3,4,5-tetrahydrodipicolinate. Reaction R10147 (dapA), as in step 3 of module M00525.
Step 4: (2S,4S)-4-Hydroxy-2,3,4,5-tetrahydrodipicolinate => 2,3,4,5-Tetrahydrodipicolinate. Reaction R04198 (dapB), as in step 4 of module M00525. Alternatively: Reaction R04199 (dapB), as in step 4 of module M00525.
Step 5: 2,3,4,5-Tetrahydrodipicolinate => N-Succinyl-2-L-amino-6-oxoheptanedioate. Reaction R04365. No gene is listed for this step.
Step 6: N-Succinyl-2-L-amino-6-oxoheptanedioate <=> N-Succinyl-LL-2,6-diaminoheptanedioate. N-Succinyl-LL-2,6-diaminoheptanedioate + 2-Oxoglutarate <=> N-Succinyl-2-L-amino-6-oxoheptanedioate + L-Glutamate (R04475, EC 2.6.1.17). Catalysed by acetylornithine/N-succinyldiaminopimelate aminotransferase: argD (OSSY52_09970).
Step 7: N-Succinyl-LL-2,6-diaminoheptanedioate => LL-2,6-Diaminoheptanedioate. N-Succinyl-LL-2,6-diaminoheptanedioate + H2O <=> Succinate + LL-2,6-Diaminoheptanedioate (R02734, EC 3.5.1.18). Catalysed by succinyl-diaminopimelate desuccinylase: OSSY52_18230.
Step 8: LL-2,6-Diaminoheptanedioate <=> meso-2,6-Diaminoheptanedioate. Reaction R02735. No gene is listed for this step.
Step 9: meso-2,6-Diaminoheptanedioate => L-Lysine. Reaction R00451 (OSSY52_10020, lisA), as in step 9 of module M00525.

[Further reactions]
2-Oxoadipate <=> L-2-Aminoadipate. L-2-Aminoadipate + 2-Oxoglutarate <=> 2-Oxoadipate + L-Glutamate (R01939, EC 2.6.1.39). Catalysed by 2-aminoadipate transaminase: OSSY52_01950.
meso-2,6-Diaminoheptanedioate => UDP-N-acetylmuramoyl-L-alanyl-gamma-D-glutamyl-meso-2,6-diaminopimelate. ATP + UDP-N-acetylmuramoyl-L-alanyl-D-glutamate + meso-2,6-Diaminoheptanedioate <=> ADP + Orthophosphate + UDP-N-acetylmuramoyl-L-alanyl-gamma-D-glutamyl-meso-2,6-diaminopimelate (R02788, EC 6.3.2.13). Catalysed by UDP-N-acetylmuramoyl-L-alanyl-D-glutamate--2,6-diaminopimelate ligase: murE (OSSY52_05100).
UDP-N-acetylmuramoyl-L-alanyl-gamma-D-glutamyl-meso-2,6-diaminopimelate => UDP-N-acetylmuramoyl-L-alanyl-D-glutamyl-6-carboxy-L-lysyl-D-alanyl-D-alanine. ATP + UDP-N-acetylmuramoyl-L-alanyl-gamma-D-glutamyl-meso-2,6-diaminopimelate + D-Alanyl-D-alanine <=> ADP + Orthophosphate + UDP-N-acetylmuramoyl-L-alanyl-D-glutamyl-6-carboxy-L-lysyl-D-alanyl-D-alanine (R04617, EC 6.3.2.10). Catalysed by UDP-N-acetylmuramoyl-tripeptide--D-alanyl-D-alanine ligase: murF (OSSY52_05110).

[Compounds on the reference map, across all species]
Acetyl-CoA; 2-Oxoglutarate; L-Lysine; L-Aspartate; L-Homoserine; 2-Oxoadipate; L-Aspartate 4-semialdehyde; N6-(L-1,3-Dicarboxypropyl)-L-lysine; LL-2,6-Diaminoheptanedioate; meso-2,6-Diaminoheptanedioate; L-2-Aminoadipate; (R)-2-Hydroxybutane-1,2,4-tricarboxylate; 4-Phospho-L-aspartate; L-2-Amino-6-oxoheptanedioate; 2,3,4,5-Tetrahydrodipicolinate; (Z)-But-1-ene-1,2,4-tricarboxylate; L-2-Aminoadipate 6-semialdehyde; N6-Acetyl-LL-2,6-diaminoheptanedioate; N-Succinyl-LL-2,6-diaminoheptanedioate; N-Succinyl-2-L-amino-6-oxoheptanedioate; UDP-N-acetylmuramoyl-L-alanyl-gamma-D-glutamyl-meso-2,6-diaminopimelate; UDP-N-acetylmuramoyl-L-alanyl-D-glutamyl-6-carboxy-L-lysyl-D-alanyl-D-alanine; alpha-Aminoadipoyl-S-acyl enzyme; N-Acetyl-L-2-amino-6-oxopimelate; L-2-Aminoadipate adenylate; Homoisocitrate; L-Pyrrolysine; LysW-gamma-L-alpha-aminoadipate; LysW-gamma-L-alpha-aminoadipyl 6-phosphate; LysW-gamma-L-alpha-aminoadipate 6-semialdehyde; LysW-gamma-L-lysine; (2S,4S)-4-Hydroxy-2,3,4,5-tetrahydrodipicolinate; (2R,3R)-3-Methylornithine; (2R,3R)-3-Methylornithinyl-N6-lysine; (2R,3R)-3-Methylglutamyl-5-semialdehyde-N6-lysine

[Related pathways]
Glycolysis / Gluconeogenesis; Citrate cycle (TCA cycle); Alanine, aspartate and glutamate metabolism; Glycine, serine and threonine metabolism; Lysine degradation; Peptidoglycan biosynthesis; Pyruvate metabolism
